Organism: Paracellulophaga tyrosinoxydans. Proteins placed by automatic annotation (unreviewed entries).

Sub-pathway: UDP-alpha-D-glucuronate from UDP-alpha-D-glucose
Step 1 of 1: UDP-glucose 6-dehydrogenase (EC 1.1.1.22). Genes: SAMN05660703_1730 (A0A1W2A1U9)
  UDP-alpha-D-glucose + 2 NAD(+) + H2O = UDP-alpha-D-glucuronate + 2 NADH + 3 H(+) [RHEA:23596]

Pathway: UDP-alpha-D-glucuronate biosynthesis (nucleotide-sugar biosynthesis) in Paracellulophaga tyrosinoxydans.
